Thiamine diphosphate biosynthesis in Candidatus Thiomargarita nelsonii

Class: Cofactor biosynthesis. Proteins placed by automatic annotation (unreviewed entries).

Sub-pathway: thiamine phosphate from 4-amino-2-methyl-5-diphosphomethylpyrimidine and 4-methyl-5-(2-phosphoethyl)-thiazole
Step 1 of 1: thiamine phosphate synthase (EC 2.5.1.3). Genes: thiE (PN36_23420, A0A0A6PI13)
  4-methyl-5-(2-phosphooxyethyl)-thiazole + 4-amino-2-methyl-5-(diphosphooxymethyl)pyrimidine + H(+) = thiamine phosphate + diphosphate [RHEA:22328]
  2-(2-carboxy-4-methylthiazol-5-yl)ethyl phosphate + 4-amino-2-methyl-5-(diphosphooxymethyl)pyrimidine + 2 H(+) = thiamine phosphate + CO2 + diphosphate [RHEA:47848]
  2-[(2R,5Z)-2-carboxy-4-methylthiazol-5(2H)-ylidene]ethyl phosphate + 4-amino-2-methyl-5-(diphosphooxymethyl)pyrimidine + 2 H(+) = thiamine phosphate + CO2 + diphosphate [RHEA:47844]

Sub-pathway: thiamine diphosphate from thiamine phosphate
Step 1 of 1: thiamine-phosphate kinase (EC 2.7.4.16). Genes: thiL (PN36_27965, A0A0A6PC25)
  thiamine phosphate + ATP = thiamine diphosphate + ADP [RHEA:15913]

Not placed at a step:
Member: phosphomethylpyrimidine synthase (EC 4.1.99.17). Genes: thiC (PN36_26005, A0A4E0QMT3)
  5-amino-1-(5-phospho-beta-D-ribosyl)imidazole + S-adenosyl-L-methionine = 4-amino-2-methyl-5-(phosphooxymethyl)pyrimidine + CO + 5'-deoxyadenosine + formate + L-methionine + 3 H(+) [RHEA:24840]
Member: thiazole synthase (EC 2.8.1.10). Genes: THIOM_002632 (A0A176S0T1), thiG (PN36_15420, A0A4E0QQ24)
  [ThiS sulfur-carrier protein]-C-terminal-Gly-aminoethanethioate + 2-iminoacetate + 1-deoxy-D-xylulose 5-phosphate = [ThiS sulfur-carrier protein]-C-terminal Gly-Gly + 2-[(2R,5Z)-2-carboxy-4-methylthiazol-5(2H)-ylidene]ethyl phosphate + 2 H2O + H(+) [RHEA:26297]
Other members. Genes: PN36_17205 (A0A0A6P964), PN36_28000 (A0A0A6PGA7)
